Carbohydrate-active enzymes of one genome, by CAZy family (locus or protein name [GenBank protein]).
Glycoside Hydrolases (GH) in 1 proteins

GH23
  structural protein [QNJ57265.1]

This is Pseudomonas phage Stalingrad.